A KEGG organism pathway
Organism: Pseudoalteromonas tunicata (Prokaryotes > Bacteria > other Gammaproteobacteria > Pseudoalteromonas)
Genes are placed on KEGG's reference pathway by orthology. The organism may not use every step.

[Reactions]
1D-myo-Inositol 3-phosphate => myo-Inositol. 1D-myo-Inositol 3-phosphate + H2O <=> myo-Inositol + Orthophosphate (R01187, EC 3.1.3.25). Catalysed by myo-inositol-1(or 4)-monophosphatase: suhB (PTUN_a3599).
Inositol 1-phosphate => myo-Inositol. Inositol 1-phosphate + H2O <=> myo-Inositol + Orthophosphate (R01185, EC 3.1.3.25). Catalysed by myo-inositol-1(or 4)-monophosphatase: suhB.
3-Oxopropanoate => Acetyl-CoA. 3-Oxopropanoate + CoA + NAD+ <=> Acetyl-CoA + CO2 + NADH + H+ (R00705, EC 1.2.1.18, 1.2.1.27). Catalysed by malonate-semialdehyde dehydrogenase (acetylating) / methylmalonate-semialdehyde dehydrogenase: mmsA (PTUN_a2097).
3-Oxopropanoate => Acetyl-CoA. 3-Oxopropanoate + CoA + NADP+ <=> Acetyl-CoA + CO2 + NADPH + H+ (R00706, EC 1.2.1.18). Catalysed by malonate-semialdehyde dehydrogenase (acetylating) / methylmalonate-semialdehyde dehydrogenase: mmsA.
Glycerone phosphate => D-Glyceraldehyde 3-phosphate. D-Glyceraldehyde 3-phosphate <=> Glycerone phosphate (R01015, EC 5.3.1.1). Catalysed by triosephosphate isomerase (TIM): tpiA (PTUN_a1392).
myo-Inositol 4-phosphate => myo-Inositol. myo-Inositol 4-phosphate + H2O <=> myo-Inositol + Orthophosphate (R01186, EC 3.1.3.25). Catalysed by myo-inositol-1(or 4)-monophosphatase: suhB.

This pathway is Inositol phosphate metabolism - Pseudoalteromonas tunicata.
KEGG pathway ptu00562
Class: Metabolism > Carbohydrate metabolism
